MapMan bin: Coenzyme metabolism > chlorophyll metabolism > chlorophyll biosynthesis > magnesium-chelatase complex > component CHLD
Species: Citrus clementina
Database: MapMan bin assignment (PLAZA 5.0)
Identifier: 7.13.1.1.1
Parent bin: Coenzyme metabolism > chlorophyll metabolism > chlorophyll biosynthesis > magnesium-chelatase complex

Genes assigned to this bin (1):
- LOC18053144 (magnesium-chelatase subunit ChlD, chloroplastic)
